A KEGG organism pathway
Organism: Massilia antarctica (Prokaryotes > Bacteria > Betaproteobacteria > Massilia)
Genes are placed on KEGG's reference pathway by orthology. The organism may not use every step.

## Reaction sequence 1 (genes listed for only part of it)
Step 1: Palmitoyl-CoA => trans-Hexadec-2-enoyl-CoA. Palmitoyl-CoA + FAD <=> trans-Hexadec-2-enoyl-CoA + FADH2 (R01279, EC 1.3.8.7, 1.3.8.8). Catalysed by acyl-CoA dehydrogenase: IV454_21985; long-chain-acyl-CoA dehydrogenase: IV454_02880.
Step 2: trans-Hexadec-2-enoyl-CoA <=> (S)-3-Hydroxyhexadecanoyl-CoA. Reaction R04738. No gene is listed for this step.
Step 3: (S)-3-Hydroxyhexadecanoyl-CoA <=> 3-Oxopalmitoyl-CoA. (S)-3-Hydroxyhexadecanoyl-CoA + NAD+ <=> 3-Oxopalmitoyl-CoA + NADH + H+ (R04737, EC 1.1.1.35). Catalysed by 3-hydroxyacyl-CoA dehydrogenase: IV454_11255, IV454_24465.
Step 4: 3-Oxopalmitoyl-CoA <=> Tetradecanoyl-CoA + Acetyl-CoA. Tetradecanoyl-CoA + Acetyl-CoA <=> CoA + 3-Oxopalmitoyl-CoA (R03991, EC 2.3.1.16). Catalysed by acetyl-CoA acyltransferase: IV454_11265, IV454_24345.
Step 5: Tetradecanoyl-CoA => trans-Tetradec-2-enoyl-CoA. Tetradecanoyl-CoA + FAD <=> trans-Tetradec-2-enoyl-CoA + FADH2 (R03990, EC 1.3.8.7, 1.3.8.8). Catalysed by acyl-CoA dehydrogenase: IV454_21985; long-chain-acyl-CoA dehydrogenase: IV454_02880.
Step 6: trans-Tetradec-2-enoyl-CoA <=> (S)-3-Hydroxytetradecanoyl-CoA. Reaction R04740. No gene is listed for this step.
Step 7: (S)-3-Hydroxytetradecanoyl-CoA <=> 3-Oxotetradecanoyl-CoA. (S)-3-Hydroxytetradecanoyl-CoA + NAD+ <=> 3-Oxotetradecanoyl-CoA + NADH (R04739, EC 1.1.1.35). Catalysed by 3-hydroxyacyl-CoA dehydrogenase: IV454_11255, IV454_24465.
Step 8: 3-Oxotetradecanoyl-CoA <=> Lauroyl-CoA + Acetyl-CoA. Lauroyl-CoA + Acetyl-CoA <=> CoA + 3-Oxotetradecanoyl-CoA (R03858, EC 2.3.1.16). Catalysed by acetyl-CoA acyltransferase: IV454_11265, IV454_24345.
Step 9: Lauroyl-CoA => 2-trans-Dodecenoyl-CoA. Lauroyl-CoA + FAD <=> 2-trans-Dodecenoyl-CoA + FADH2 (R03857, EC 1.3.8.7, 1.3.8.8). Catalysed by acyl-CoA dehydrogenase: IV454_21985; long-chain-acyl-CoA dehydrogenase: IV454_02880.
Step 10: 2-trans-Dodecenoyl-CoA <=> (S)-3-Hydroxydodecanoyl-CoA. Reaction R04170. No gene is listed for this step.
Step 11: (S)-3-Hydroxydodecanoyl-CoA <=> 3-Oxododecanoyl-CoA. (S)-3-Hydroxydodecanoyl-CoA + NAD+ <=> 3-Oxododecanoyl-CoA + NADH + H+ (R04741, EC 1.1.1.35). Catalysed by 3-hydroxyacyl-CoA dehydrogenase: IV454_11255, IV454_24465.
Step 12: 3-Oxododecanoyl-CoA <=> Decanoyl-CoA + Acetyl-CoA. Decanoyl-CoA + Acetyl-CoA <=> CoA + 3-Oxododecanoyl-CoA (R04742, EC 2.3.1.16). Catalysed by acetyl-CoA acyltransferase: IV454_11265, IV454_24345.
Step 13: Decanoyl-CoA => trans-Dec-2-enoyl-CoA. Decanoyl-CoA + FAD <=> trans-Dec-2-enoyl-CoA + FADH2 (R04754, EC 1.3.8.7, 1.3.8.8). Catalysed by acyl-CoA dehydrogenase: IV454_21985; long-chain-acyl-CoA dehydrogenase: IV454_02880.
Step 14: trans-Dec-2-enoyl-CoA <=> (S)-Hydroxydecanoyl-CoA. Reaction R04744. No gene is listed for this step.
Step 15: (S)-Hydroxydecanoyl-CoA <=> 3-Oxodecanoyl-CoA. (S)-Hydroxydecanoyl-CoA + NAD+ <=> 3-Oxodecanoyl-CoA + NADH + H+ (R04743, EC 1.1.1.35). Catalysed by 3-hydroxyacyl-CoA dehydrogenase: IV454_11255, IV454_24465.
Step 16: 3-Oxodecanoyl-CoA <=> Octanoyl-CoA + Acetyl-CoA. Octanoyl-CoA + Acetyl-CoA <=> CoA + 3-Oxodecanoyl-CoA (R03778, EC 2.3.1.16). Catalysed by acetyl-CoA acyltransferase: IV454_11265, IV454_24345.
Step 17: Octanoyl-CoA => trans-Oct-2-enoyl-CoA. Octanoyl-CoA + FAD <=> trans-Oct-2-enoyl-CoA + FADH2 (R03777, EC 1.3.8.7, 1.3.8.8). Catalysed by acyl-CoA dehydrogenase: IV454_21985; long-chain-acyl-CoA dehydrogenase: IV454_02880.
Step 18: trans-Oct-2-enoyl-CoA <=> (S)-3-Hydroxyoctanoyl-CoA. Reaction R04746. No gene is listed for this step.
Step 19: (S)-3-Hydroxyoctanoyl-CoA <=> 3-Oxooctanoyl-CoA. (S)-3-Hydroxyoctanoyl-CoA + NAD+ <=> 3-Oxooctanoyl-CoA + NADH + H+ (R04745, EC 1.1.1.35). Catalysed by 3-hydroxyacyl-CoA dehydrogenase: IV454_11255, IV454_24465.
Step 20: 3-Oxooctanoyl-CoA <=> Hexanoyl-CoA + Acetyl-CoA. Hexanoyl-CoA + Acetyl-CoA <=> CoA + 3-Oxooctanoyl-CoA (R04747, EC 2.3.1.16). Catalysed by acetyl-CoA acyltransferase: IV454_11265, IV454_24345.
Step 21: Hexanoyl-CoA => trans-Hex-2-enoyl-CoA. Hexanoyl-CoA + FAD <=> trans-Hex-2-enoyl-CoA + FADH2 (R04751, EC 1.3.8.1, 1.3.8.7, 1.3.8.8). Catalysed by butyryl-CoA dehydrogenase: IV454_07085; acyl-CoA dehydrogenase: IV454_21985; long-chain-acyl-CoA dehydrogenase: IV454_02880.
Step 22: trans-Hex-2-enoyl-CoA <=> (S)-Hydroxyhexanoyl-CoA. Reaction R04749. No gene is listed for this step.
Step 23: (S)-Hydroxyhexanoyl-CoA <=> 3-Oxohexanoyl-CoA. (S)-Hydroxyhexanoyl-CoA + NAD+ <=> 3-Oxohexanoyl-CoA + NADH + H+ (R04748, EC 1.1.1.35). Catalysed by 3-hydroxyacyl-CoA dehydrogenase: IV454_11255, IV454_24465.
Step 24: 3-Oxohexanoyl-CoA <=> Butanoyl-CoA + Acetyl-CoA. Acetyl-CoA + Butanoyl-CoA <=> CoA + 3-Oxohexanoyl-CoA (R01177, EC 2.3.1.16, 2.3.1.9). Catalysed by acetyl-CoA C-acetyltransferase: IV454_07075, IV454_08620, IV454_24345; acetyl-CoA acyltransferase: IV454_11265, IV454_24345.
Step 25: Butanoyl-CoA => Crotonoyl-CoA. Butanoyl-CoA + FAD <=> FADH2 + Crotonoyl-CoA (R01175, EC 1.3.8.1, 1.3.8.7). Catalysed by butyryl-CoA dehydrogenase: IV454_07085; acyl-CoA dehydrogenase: IV454_21985.
Step 26: Crotonoyl-CoA <=> (S)-3-Hydroxybutanoyl-CoA. Reaction R03026. No gene is listed for this step.
Step 27: (S)-3-Hydroxybutanoyl-CoA <=> Acetoacetyl-CoA. (S)-3-Hydroxybutanoyl-CoA + NAD+ <=> Acetoacetyl-CoA + NADH + H+ (R01975, EC 1.1.1.35). Catalysed by 3-hydroxyacyl-CoA dehydrogenase: IV454_11255, IV454_24465.
Step 28: Acetoacetyl-CoA <=> Acetyl-CoA. 2 Acetyl-CoA <=> CoA + Acetoacetyl-CoA (R00238, EC 2.3.1.16, 2.3.1.9). Catalysed by acetyl-CoA C-acetyltransferase: IV454_07075, IV454_08620, IV454_24345; acetyl-CoA acyltransferase: IV454_11265, IV454_24345.

## Further reactions
- Hexadecanoic acid <=> Palmitoyl-CoA. ATP + Hexadecanoic acid + CoA <=> AMP + Palmitoyl-CoA + Diphosphate (R01280, EC 6.2.1.3). Catalysed by long-chain-fatty-acid---CoA ligase: IV454_05850, IV454_05855, IV454_08450, IV454_26440.
- Glutaryl-CoA => Crotonoyl-CoA. Glutaryl-CoA + FAD <=> FADH2 + Crotonoyl-CoA + CO2 (R02487, EC 1.3.8.6). Catalysed by glutaryl-CoA dehydrogenase: IV454_04260.
- Primary alcohol <=> Aldehyde. Primary alcohol + NAD+ <=> Aldehyde + NADH + H+ (R00623, EC 1.1.1.1). Catalysed by S-(hydroxymethyl)glutathione dehydrogenase / alcohol dehydrogenase: IV454_13350.
- Aldehyde <=> Fatty acid. Aldehyde + NAD+ + H2O <=> Fatty acid + NADH + H+ (R00631, EC 1.2.1.3). Catalysed by aldehyde dehydrogenase (NAD+): IV454_14305.

The pathway described above: Fatty acid degradation - Massilia antarctica
KEGG pathway manc00071
Class: Metabolism > Lipid metabolism

## Modules complete in this genome
- beta-Oxidation, acyl-CoA synthesis (M00086)
